Cobalamin transport and metabolism - Streptomyces microflavus
KEGG pathway sfi04980
Organism: Streptomyces microflavus (Prokaryotes > Bacteria > Actinomycetota > Streptomyces)
Projected from a reference pathway through KEGG orthologs, so not all of it need apply to this organism.
Class: Organismal Systems > Digestive system

Interactions and regulation (reference wiring, genes placed by orthology)
* Key: -> activation, -| inhibition, => induced expression, =| repressed expression, --- binding, -+- dissociation, ..> indirect effect, -/- lost interaction, ... state change.
* SFUL_5179 [MMAB] -> Cob(II)alamin (binding/association)
* Cobamide coenzyme -> SFUL_381 [MUT]/SFUL_382 [MUT]
* Cobamide coenzyme --- SFUL_5195 [MMAA]/SFUL_383 [MMAA]
* SFUL_5195 [MMAA]/SFUL_383 [MMAA] --- SFUL_381 [MUT]/SFUL_382 [MUT]

Genes
* SFUL_5179: ATP/cobalamin adenosyltransferase [K00798; EC 2.5.1.17]
* SFUL_5195: Lysine arginine ornithine transport system kinase [K07588; EC 3.6.5.-]
* SFUL_383: Lysine arginine ornithine transport system kinase [K07588; EC 3.6.5.-]
* SFUL_381: Methylmalonyl-CoA mutase [K01847; EC 5.4.99.2]
* SFUL_382: MUTB Methylmalonyl-CoA mutase large subunit [K01847; EC 5.4.99.2]
* SFUL_1174: 5-methyltetrahydrofolate:homocysteine S-methyltransferase [K00548; EC 2.1.1.13]
